Arginine biosynthesis - Achromobacter denitrificans
KEGG pathway adt00220
Organism: Achromobacter denitrificans (Prokaryotes > Bacteria > Betaproteobacteria > Achromobacter)
Derived from the reference map by orthology, which does not show that the pathway is active here.
Class: Metabolism > Amino acid metabolism

Ornithine biosynthesis, glutamate => ornithine (module M00028, complete in this genome):
1. L-Glutamate => N-Acetyl-L-glutamate. Acetyl-CoA + L-Glutamate <=> CoA + N-Acetyl-L-glutamate (R00259, EC 2.3.1.1). Catalysed by glutamate N-acetyltransferase / amino-acid N-acetyltransferase: argJ (APT56_02995); amino-acid N-acetyltransferase: APT56_09040.
2. N-Acetyl-L-glutamate => N-Acetyl-L-glutamate 5-phosphate. ATP + N-Acetyl-L-glutamate <=> ADP + N-Acetyl-L-glutamate 5-phosphate (R02649, EC 2.7.2.8). Catalysed by acetylglutamate kinase: APT56_26735.
3. N-Acetyl-L-glutamate 5-phosphate => N-Acetyl-L-glutamate 5-semialdehyde. N-Acetyl-L-glutamate 5-semialdehyde + Orthophosphate + NADP+ <=> N-Acetyl-L-glutamate 5-phosphate + NADPH + H+ (R03443, EC 1.2.1.38). Catalysed by N-acetyl-gamma-glutamyl-phosphate reductase: APT56_03490, APT56_13285.
4. N-Acetyl-L-glutamate 5-semialdehyde => N-Acetylornithine. N-Acetylornithine + 2-Oxoglutarate <=> N-Acetyl-L-glutamate 5-semialdehyde + L-Glutamate (R02283, EC 2.6.1.11). Catalysed by acetylornithine/N-succinyldiaminopimelate aminotransferase: argD (APT56_00700), APT56_08885.
5. N-Acetylornithine => L-Ornithine. N-Acetylornithine + H2O <=> Acetate + L-Ornithine (R00669, EC 3.5.1.16). Catalysed by acetylornithine deacetylase: APT56_06700, APT56_17360, APT56_19445, APT56_22350. Alternatively: N-Acetylornithine + L-Glutamate <=> L-Ornithine + N-Acetyl-L-glutamate (R02282, EC 2.3.1.35). Catalysed by glutamate N-acetyltransferase / amino-acid N-acetyltransferase: argJ.

Arginine biosynthesis, ornithine => arginine (module M00844, complete in this genome):
1. Carbamoyl phosphate + L-Ornithine => L-Citrulline. Carbamoyl phosphate + L-Ornithine <=> Orthophosphate + L-Citrulline (R01398, EC 2.1.3.3). Catalysed by ornithine carbamoyltransferase: APT56_08880.
2. L-Citrulline + L-Aspartate => N-(L-Arginino)succinate. ATP + L-Citrulline + L-Aspartate <=> AMP + Diphosphate + N-(L-Arginino)succinate (R01954, EC 6.3.4.5). Catalysed by argininosuccinate synthase: APT56_08820.
3. N-(L-Arginino)succinate => L-Arginine + Fumarate. N-(L-Arginino)succinate <=> Fumarate + L-Arginine (R01086, EC 4.3.2.1). Catalysed by argininosuccinate lyase: APT56_11590, APT56_25135.

Ornithine-ammonia cycle (module M00978, partly present):
1. Ammonia => L-Glutamine. ATP + L-Glutamate + Ammonia <=> ADP + Orthophosphate + L-Glutamine (R00253, EC 6.3.1.2). Catalysed by glutamine synthetase: APT56_00080.
2. L-Glutamine => Carbamoyl phosphate. 2 ATP + L-Glutamine + HCO3- + H2O <=> 2 ADP + Orthophosphate + L-Glutamate + Carbamoyl phosphate (R00575, EC 6.3.5.5). Catalysed by carbamoyl-phosphate synthase large subunit: carB (APT56_21955); carbamoyl-phosphate synthase small subunit: APT56_21960.
3. Carbamoyl phosphate => L-Citrulline. Reaction R01398 (APT56_08880), as in step 1 of module M00844.
4. L-Citrulline => N-(L-Arginino)succinate. Reaction R01954 (APT56_08820), as in step 2 of module M00844.
5. N-(L-Arginino)succinate => L-Arginine. Reaction R01086 (APT56_11590, APT56_25135), as in step 3 of module M00844.
6. L-Arginine => CO2 + Ammonia. Reaction R13308. No gene is listed for this step.

Further reactions:
N-Acetyl-L-citrulline => L-Citrulline. N-Acetyl-L-citrulline + H2O <=> Acetate + L-Citrulline (R09107, EC 3.5.1.16). Catalysed by acetylornithine deacetylase: APT56_06700, APT56_17360, APT56_19445, APT56_22350.
L-Arginine => L-Ornithine + Urea. L-Arginine + H2O <=> L-Ornithine + Urea (R00551, EC 3.5.3.1). Catalysed by arginase: APT56_14510.
L-Glutamate <=> Ammonia. L-Glutamate + NAD+ + H2O <=> 2-Oxoglutarate + Ammonia + NADH + H+ (R00243, EC 1.4.1.3). Catalysed by glutamate dehydrogenase (NAD(P)+): APT56_12485.
L-Glutamate <=> Ammonia. L-Glutamate + NADP+ + H2O <=> 2-Oxoglutarate + Ammonia + NADPH + H+ (R00248, EC 1.4.1.3, 1.4.1.4). Catalysed by glutamate dehydrogenase (NAD(P)+): APT56_12485; glutamate dehydrogenase (NADP+): APT56_26815.
L-Glutamine => Ammonia. L-Glutamine + H2O <=> L-Glutamate + Ammonia (R00256, EC 6.3.5.5). Catalysed by carbamoyl-phosphate synthase large subunit: carB; carbamoyl-phosphate synthase small subunit: APT56_21960.
Urea <=> Urea-1-carboxylate. ATP + Urea + HCO3- <=> ADP + Orthophosphate + Urea-1-carboxylate (R00774, EC 6.3.4.6). Catalysed by urea/guanidine carboxylase: APT56_23070.
Urea-1-carboxylate => CO2. Urea-1-carboxylate + H2O <=> 2 CO2 + 2 Ammonia (R00005, EC 3.5.1.54). Catalysed by allophanate hydrolase: APT56_23075.
2-Oxoglutarate => L-Glutamate. L-Aspartate + 2-Oxoglutarate <=> Oxaloacetate + L-Glutamate (R00355, EC 2.6.1.1). Catalysed by aspartate aminotransferase: APT56_03205, APT56_13160, APT56_13490, APT56_15700.

Compounds on the reference map, across all species:
CO2; Ammonia; L-Glutamate; 2-Oxoglutarate; L-Aspartate; L-Arginine; L-Glutamine; L-Ornithine; Urea; Fumarate; Carbamoyl phosphate; HCO3-; L-Citrulline; N-Acetylornithine; N-Acetyl-L-glutamate; Urea-1-carboxylate; N-Acetyl-L-glutamate 5-semialdehyde; N-(L-Arginino)succinate; N-Acetyl-L-glutamate 5-phosphate; N-Acetyl-L-citrulline; LysW-L-glutamate; LysW-L-glutamyl 5-phosphate; LysW-L-glutamate 5-semialdehyde; LysW-L-ornithine

Modules complete in this genome:
Ornithine biosynthesis, glutamate => ornithine (M00028)
Arginine biosynthesis, ornithine => arginine (M00844)

Related pathways:
Citrate cycle (TCA cycle); Pyrimidine metabolism; Alanine, aspartate and glutamate metabolism; Arginine and proline metabolism; D-Amino acid metabolism; Nitrogen metabolism
